Cofactor and Prosthetic Group Biosynthesis in Streptomyces yerevanensis NRRL B 16943
Subsystem of EMBL GEMs Streptomyces yerevanensis NRRL B 16943, a genome-scale metabolic model of Streptomyces yerevanensis NRRL B 16943. It holds 130 reactions and 144 genes.
The model file names no subsystems; reactions are grouped by the subsystem or pathway that their identifiers have in BiGG, VMH, KEGG or MetaCyc, so a group may be only a fragment of its pathway.

reaction | equation | compartment | EC | gene rule | PMID
4-amino-4-deoxychorismate synthase | Chorismate + L-Glutamine → 4-amino-4-deoxychorismate + L-Glutamate | cytosol | 2.6.1.85 | WP_033321334.1 and WP_033324876.1 | -
4-aminobenzoate synthase | 4-amino-4-deoxychorismate → 4-Aminobenzoate + H+ + Pyruvate | cytosol | 4.1.3.38 | WP_033322946.1 | -
Dihydropteroate synthase | 4-Aminobenzoate + 6-hydroxymethyl-dihydropterin pyrophosphate → Dihydropteroate + Diphosphate | cytosol | 2.5.1.15 | WP_033319957.1 or WP_033321669.1 | -
Dihydrofolate synthase | ATP + Dihydropteroate + L-Glutamate → ADP + 7,8-Dihydrofolate + H+ + Phosphate | cytosol | 6.3.2.17 | WP_033328047.1 | -
Dihydrofolate reductase | 7,8-Dihydrofolate + H+ + NADPH ⇌ NADP+ + 5,6,7,8-Tetrahydrofolate | cytosol | 1.5.1.3 | - | -
1-deoxy-D-xylulose 5-phosphate synthase | Glyceraldehyde 3-phosphate + H+ + Pyruvate → CO2 + 1-deoxy-D-xylulose 5-phosphate | cytosol | 2.2.1.7 | WP_033325841.1 | -
1-deoxy-D-xylulose reductoisomerase | 1-deoxy-D-xylulose 5-phosphate + H+ + NADPH → 2-C-methyl-D-erythritol 4-phosphate + NADP+ | cytosol | 1.1.1.267 | WP_033321164.1 | -
2-C-methyl-D-erythritol 4-phosphate cytidylyltransferase | 2-C-methyl-D-erythritol 4-phosphate + CTP + H+ → 4-(cytidine 5'-diphospho)-2-C-methyl-D-erythritol + Diphosphate | cytosol | 2.7.7.60 | WP_033322299.1 | -
4-(cytidine 5'-diphospho)-2-C-methyl-D-erythritol kinase | 4-(cytidine 5'-diphospho)-2-C-methyl-D-erythritol + ATP → 2-phospho-4-(cytidine 5'-diphospho)-2-C-methyl-D-erythritol + ADP + H+ | cytosol | 2.7.1.148 | WP_033323076.1 | -
2-C-methyl-D-erythritol 2,4-cyclodiphosphate synthase | 2-phospho-4-(cytidine 5'-diphospho)-2-C-methyl-D-erythritol → 2-C-methyl-D-erythritol 2,4-cyclodiphosphate + CMP | cytosol | 4.6.1.12 | WP_033322300.1 | -
2C-methyl-D-erythritol 2,4 cyclodiphosphate dehydratase | 2-C-methyl-D-erythritol 2,4-cyclodiphosphate + NADH → 1-hydroxy-2-methyl-2-(E)-butenyl 4-diphosphate + H2O + NAD+ | cytosol | - | WP_033322177.1 or WP_051744600.1 | -
1-hydroxy-2-methyl-2-(E)-butenyl 4-diphosphate reductase (dmpp) | H+ + 1-hydroxy-2-methyl-2-(E)-butenyl 4-diphosphate + NADH → Dimethylallyl diphosphate + H2O + NAD+ | cytosol | 1.17.1.2 | WP_033317994.1 or WP_033323550.1 or WP_051744599.1 | -
Dimethylallyltranstransferase | Dimethylallyl diphosphate + Isopentenyl diphosphate → Geranyl diphosphate + Diphosphate | cytosol | 2.5.1.1 | WP_033319578.1 or WP_033320214.1 or WP_078492273.1 | -
Geranyltranstransferase | Geranyl diphosphate + Isopentenyl diphosphate → Farnesyl diphosphate + Diphosphate | cytosol | 2.5.1.10 | WP_033319578.1 or WP_033323596.1 or WP_033327204.1 | -
Octaprenyl pyrophosphate synthase | Farnesyl diphosphate + 5 Isopentenyl diphosphate → All-trans-Octaprenyl diphosphate + 5 Diphosphate | cytosol | 2.5.1.90 | WP_033319578.1 | -
1,4-dihydroxy-2-naphthoate octaprenyltransferase | 1,4-Dihydroxy-2-naphthoate + H+ + All-trans-Octaprenyl diphosphate → 2-Demethylmenaquinol 8 + CO2 + Diphosphate | cytosol | 2.5.1.74 | WP_033319503.1 and WP_033319505.1 | -
S-adenosylmethione:2-demthylmenaquinole methyltransferase (menaquinone 8) | 2-Demethylmenaquinol 8 + S-Adenosyl-L-methionine → S-Adenosyl-L-homocysteine + H+ + Menaquinol 8 | cytosol | 2.1.1.163 | WP_033320349.1 or WP_033323685.1 or WP_033329348.1 | -
Hydroxybenzoate octaprenyltransferase | 4-Hydroxybenzoate + All-trans-Octaprenyl diphosphate → 3-Octaprenyl-4-hydroxybenzoate + Diphosphate | cytosol | 2.5.1.39 | - | -
Octaprenyl-hydroxybenzoate decarboxylase | 3-Octaprenyl-4-hydroxybenzoate + H+ → 2-Octaprenylphenol + CO2 | cytosol | 4.1.1.98 | WP_033319502.1 or WP_033319505.1 | -
2-Octaprenylphenol hydroxylase | 2-Octaprenylphenol + 0.5 O2 → 2-Octaprenyl-6-hydroxyphenol | cytosol | - | WP_033320215.1 | -
Isopentenyl-diphosphate D-isomerase | Isopentenyl diphosphate ⇌ Dimethylallyl diphosphate | cytosol | 5.3.3.2 | WP_033327184.1 | -
1-hydroxy-2-methyl-2-(E)-butenyl 4-diphosphate reductase (ipdp) | H+ + 1-hydroxy-2-methyl-2-(E)-butenyl 4-diphosphate + NADH → H2O + Isopentenyl diphosphate + NAD+ | cytosol | 1.17.1.2 | WP_033317994.1 or WP_033323550.1 or WP_051744599.1 | -
Pyridoxine 5'-phosphate synthase | 1-deoxy-D-xylulose 5-phosphate + NAD+ + O-Phospho-4-hydroxy-L-threonine → CO2 + H+ + 2 H2O + NADH + Pyridoxine 5'-phosphate + Phosphate | cytosol | - | WP_033329580.1 | -
Pyridoxine 5'-phosphate oxidase | O2 + Pyridoxine 5'-phosphate → Hydrogen peroxide + Pyridoxal 5'-phosphate | cytosol | 1.4.3.5 | WP_033321914.1 or WP_033321960.1 or WP_051744549.1 | -
D-alanine transaminase | D-Alanine + Pyridoxal 5'-phosphate → Pyridoxamine 5'-phosphate + Pyruvate | cytosol | - | WP_033321662.1 or WP_033325335.1 | -
Hypothetical enyme | H2O + Pyridoxamine 5'-phosphate → Phosphate + Pyridoxamine | cytosol | 3.1.3.74 | WP_033328890.1 | -
Pyridoxamine 5'-phosphate oxidase | H2O + O2 + Pyridoxamine 5'-phosphate → Hydrogen peroxide + Ammonium + Pyridoxal 5'-phosphate | cytosol | 1.4.3.5 | WP_033321914.1 or WP_051744549.1 | -
Alanine transaminase | L-Alanine + Pyridoxal 5'-phosphate → Pyridoxamine 5'-phosphate + Pyruvate | cytosol | - | WP_033321662.1 or WP_033325335.1 | -
Pyridoxal 5-phosphate phosphatase | H2O + Pyridoxal 5'-phosphate → Phosphate + Pyridoxal | cytosol | 3.1.3.74 | WP_033321250.1 or WP_033321257.1 or WP_033328890.1 or WP_051744537.1 | -
Pyridoxal kinase | ATP + Pyridoxal → ADP + H+ + Pyridoxal 5'-phosphate | cytosol | 2.7.1.35 | - | -
Pyridoxine 5-phosphate phosphatase | H2O + Pyridoxine 5'-phosphate → Phosphate + Pyridoxine | cytosol | 3.1.3.74 | WP_033321250.1 or WP_033328890.1 | -
Thiazole phosphate synthesis | ATP + L-Cysteine + 1-deoxy-D-xylulose 5-phosphate + L-Tyrosine → 4-Methyl-5-(2-phosphoethyl)-thiazole + L-Alanine + AMP + CO2 + H+ + H2O + Diphosphate + 4-Hydroxy-benzyl alcohol | cytosol | - | WP_033327425.1 or WP_033327426.1 | -
Thiamine-phosphate diphosphorylase | 2-Methyl-4-amino-5-hydroxymethylpyrimidine diphosphate + 4-Methyl-5-(2-phosphoethyl)-thiazole + H+ → Diphosphate + Thiamin monophosphate | cytosol | 2.5.1.3 | WP_033327432.1 or WP_051744713.1 | -
Thiamine-phosphate kinase | ATP + Thiamin monophosphate → ADP + Thiamine diphosphate | cytosol | 2.7.4.16 | WP_033321086.1 or WP_033328974.1 | -
Acidphosphatase | 2 H2O + Thiamine diphosphate → H+ + 2 Phosphate + Thiamin | cytosol | 3.1.3.2 | WP_033326548.1 | -
Thiamine kinase | ATP + Thiamin → ADP + H+ + Thiamin monophosphate | cytosol | 2.7.1.89 | - | -
Gamma-glutamylcysteine synthetase | ATP + L-Cysteine + L-Glutamate → ADP + Gamma-L-Glutamyl-L-cysteine + H+ + Phosphate | cytosol | 6.3.2.2 | WP_078491649.1 | -
Glutathione synthetase | ATP + Gamma-L-Glutamyl-L-cysteine + Glycine → ADP + Reduced glutathione + H+ + Phosphate | cytosol | 6.3.2.3 | - | -
Formaldehyde glutathione ligase (spontaneous) | Formaldehyde + Reduced glutathione ⇌ Hydroxymethylglutathione | cytosol | 4.4.1.22 | none (spontaneous) | -
Formaldehyde dehydrogenase | Hydroxymethylglutathione + NAD+ ⇌ S-Formylglutathione + H+ + NADH | cytosol | 1.1.1, 1.1.1.284 | WP_033321939.1 or WP_033328565.1 | -
S-Formylglutathione hydralase | S-Formylglutathione + H2O → Formate + Reduced glutathione + H+ | cytosol | 3.1.2.12 | WP_033319020.1 | -
Glutathione oxidoreductase | Oxidized glutathione + H+ + NADPH ⇌ 2 Reduced glutathione + NADP+ | cytosol | 1.8.1.7 | - | -
Glutamyl-tRNA synthetase | ATP + L-Glutamate + TRNA (Glu) → AMP + L-Glutamyl-tRNA(Glu) + Diphosphate | cytosol | 6.1.1.24 | - | -
Glutamyl-tRNA reductase | L-Glutamyl-tRNA(Glu) + H+ + NADPH → L-Glutamate 1-semialdehyde + NADP+ + TRNA (Glu) | cytosol | 1.2.1.70 | WP_033319442.1 | -
Glutamate-1-semialdehyde aminotransferase | L-Glutamate 1-semialdehyde ⇌ 5-Amino-4-oxopentanoate | cytosol | 5.4.3.8 | WP_033318946.1 or WP_033319486.1 | -
Porphobilinogen synthase | 2 5-Amino-4-oxopentanoate → H+ + 2 H2O + Porphobilinogen | cytosol | 4.2.1.24 | WP_033319445.1 | -
Hydroxymethylbilane synthase | H2O + 4 Porphobilinogen → Hydroxymethylbilane + 4 Ammonium | cytosol | 4.3.1.8 | WP_033329389.1 or WP_078491681.1 | -
Uroporphyrinogen-III synthase | Hydroxymethylbilane → H2O + Uroporphyrinogen III | cytosol | 4.2.1.75 | WP_033319444.1 or WP_033325935.1 | -
Uroporphyrinogen methyltransferase | 2 S-Adenosyl-L-methionine + Uroporphyrinogen III → 2 S-Adenosyl-L-homocysteine + Dihydrosirohydrochlorin + H+ | cytosol | 2.1.1.107 | WP_033324865.1 | -
Sirohydrochlorin dehydrogenase (NAD) | Dihydrosirohydrochlorin + NAD+ → H+ + NADH + Sirohydrochlorin | cytosol | 1.3.1.76 | WP_033324865.1 | -
Sirohydrochlorin ferrochelatase | Fe2+ + Sirohydrochlorin → 3 H+ + Siroheme | cytosol | 4.99.1.4 | WP_033324865.1 | -
SHCHD3 | Dihydrosirohydrochlorin + NAD+ → H+ + NADH + Sirohydrochlorin 2 | cytosol | - | WP_033324865.1 | -
Uroporphyrinogen decarboxylase (uroporphyrinogen III) | 4 H+ + Uroporphyrinogen III → 4 CO2 + Coproporphyrinogen III | cytosol | 4.1.1.37 | WP_033325819.1 | -
Coproporphyrinogen oxidase (O2 required) | Coproporphyrinogen III + 2 H+ + O2 → 2 CO2 + 2 H2O + Protoporphyrinogen IX | cytosol | 1.3.3.3 | WP_033320826.1 or WP_033325135.1 | -
Protoporphyrinogen oxidase (aerobic) | 1.5 O2 + Protoporphyrinogen IX → 3 H2O + Protoporphyrin | cytosol | 1.3.3.4 | WP_033323854.1 or WP_033325812.1 | -
Ferrochelatase | Fe2+ + Protoporphyrin → 2 H+ + Protoheme | cytosol | 4.99.1.1 | WP_033318838.1 | -
Oxygen Independent coproporphyrinogen-III oxidase | 2 S-Adenosyl-L-methionine + Coproporphyrinogen III → 2 CO2 + 2 5'-Deoxyadenosine + 2 L-Methionine + Protoporphyrinogen IX | cytosol | 1.3.99.22 | WP_033325135.1 | -
5'-deoxyadenosine nuclosidase | 5'-Deoxyadenosine + H2O → 5'-deoxyribose + Adenine | cytosol | - | WP_051744706.1 | -
O-Phospho-4-hydroxy-L-threonine:2-oxoglutarate aminotransferase | L-Glutamate + 2-Oxo-3-hydroxy-4-phosphobutanoate ⇌ 2-Oxoglutarate + O-Phospho-4-hydroxy-L-threonine | cytosol | 2.6.1.52 | WP_033329021.1 | -
4-Hydroxy-L-threonine synthase | H2O + O-Phospho-4-hydroxy-L-threonine → 4-Hydroxy-L-threonine + Phosphate | cytosol | 4.2.3.1 | WP_033323848.1 | -
S-adenosylmethione:2-demethylmenaquinone methyltransferase | 2-Demethylmenaquinone 8 + S-Adenosyl-L-methionine → S-Adenosyl-L-homocysteine + H+ + Menaquinone 8 | cytosol | - | WP_033319050.1 or WP_033329348.1 | -
4-amino-2-methyl-5-phosphomethylpyrimidine synthetase | 5-amino-1-(5-phospho-D-ribosyl)imidazole + H2O → 4-Amino-2-methyl-5-phosphomethylpyrimidine + 2 Formate + 4 H+ | cytosol | - | WP_033321267.1 | -
Phosphomethylpyrimidine kinase | 4-Amino-2-methyl-5-phosphomethylpyrimidine + ATP → 2-Methyl-4-amino-5-hydroxymethylpyrimidine diphosphate + ADP | cytosol | 2.7.4.7 | WP_051744713.1 | -
2-Methyl-4-amino-5-hydroxymethylpyrimidine diphosphatase | 2-Methyl-4-amino-5-hydroxymethylpyrimidine diphosphate + H2O → 4-Amino-2-methyl-5-phosphomethylpyrimidine + H+ + Phosphate | cytosol | - | WP_033321250.1 or WP_033321257.1 | -
4-amino-2-methyl-5-phosphomethylpyrimidine synthetase | 5-amino-1-(5-phospho-D-ribosyl)imidazole + H2O + NAD+ → 4-Amino-2-methyl-5-phosphomethylpyrimidine + 2 Formate + 3 H+ + NADH | cytosol | - | WP_033321267.1 | -
5-amino-6-(5-phosphoribosylamino)uracil reductase | 5-Amino-6-(5'-phosphoribosylamino)uracil + H+ + NADPH → 5-Amino-6-(5'-phosphoribitylamino)uracil + NADP+ | cytosol | 1.1.1.193 | WP_033325793.1 | -
Pyrimidine phosphatase | 5-Amino-6-(5'-phosphoribitylamino)uracil + H2O → 4-(1-D-Ribitylamino)-5-aminouracil + Phosphate | cytosol | 3.1.3.- | - | -
Riboflavin synthase | 4-(1-D-Ribitylamino)-5-aminouracil + 3,4-dihydroxy-2-butanone 4-phosphate → 6,7-Dimethyl-8-(1-D-ribityl)lumazine + 2 H2O + Phosphate | cytosol | 2.5.1.78 | WP_033321824.1 and WP_033321827.1 | -
Riboflavin synthase | 2 6,7-Dimethyl-8-(1-D-ribityl)lumazine → 4-(1-D-Ribitylamino)-5-aminouracil + Riboflavin | cytosol | 2.5.1.9 | WP_033321824.1 and WP_033321827.1 | -
Riboflavin kinase | ATP + Riboflavin → ADP + FMN + H+ | cytosol | 2.7.1.26 | WP_033323345.1 or WP_033326867.1 | -
FMN adenylyltransferase | ATP + FMN + H+ → FAD + Diphosphate | cytosol | 2.7.7.2 | WP_033326867.1 | -
FMN reductase | FMN + H+ + NADH → Reduced FMN + NAD+ | cytosol | 1.5.1.42 | WP_033318263.1 or WP_033318511.1 or WP_033321021.1 or WP_033327873.1 | -
FMN reductase | FMN + H+ + NADPH → Reduced FMN + NADP+ | cytosol | 1.5.1.39 | WP_033318263.1 or WP_033321021.1 or WP_033327873.1 | -
Aspartate 1-decarboxylase | L-Aspartate + H+ → Beta-Alanine + CO2 | cytosol | 4.1.1.15 | WP_033319121.1 or WP_033322801.1 | -
Pantothenate synthase | Beta-Alanine + ATP + (R)-Pantoate → AMP + H+ + (R)-Pantothenate + Diphosphate | cytosol | 6.3.2.1 | WP_033321660.1 | -
Pantothenate kinase | ATP + (R)-Pantothenate → D-4'-Phosphopantothenate + ADP + H+ | cytosol | 2.7.1.33 | WP_033321657.1 or WP_033329154.1 | -
Phosphopantothenate-cysteine ligase | D-4'-Phosphopantothenate + CTP + L-Cysteine → N-((R)-4-Phosphopantothenoyl)-L-cysteine + CMP + H+ + Diphosphate | cytosol | 6.3.2.5 | WP_033321801.1 | -
Phosphopantothenoylcysteine decarboxylase | N-((R)-4-Phosphopantothenoyl)-L-cysteine + H+ → CO2 + Pantetheine 4'-phosphate | cytosol | 4.1.1.36 | WP_033321801.1 | -
Pantetheine-phosphate adenylyltransferase | ATP + H+ + Pantetheine 4'-phosphate → Dephospho-CoA + Diphosphate | cytosol | 2.7.7.3 | WP_033321090.1 | -
Dephospho-CoA kinase | ATP + Dephospho-CoA → ADP + CoA + H+ | cytosol | 2.7.1.24 | WP_033317992.1 | -
L-aspartate oxidase | L-Aspartate + Fumarate → H+ + Iminoaspartate + Succinate | cytosol | 1.5.99 | WP_033321659.1 | -
Quinolinate synthase | Dihydroxyacetone phosphate + Iminoaspartate → 2 H2O + Phosphate + Quinolinate | cytosol | 2.5.1.72 | WP_033325437.1 | -
Nicotinate-nucleotide diphosphorylase (carboxylating) | 2 H+ + 5-Phospho-alpha-D-ribose 1-diphosphate + Quinolinate → CO2 + Nicotinate D-ribonucleotide + Diphosphate | cytosol | 2.4.2.19 | WP_033321658.1 | -
Biotin synthase | Dethiobiotin + 2 Sulfur ⇌ Biotin + Hydrogen sulfide | cytosol | 2.8.1.6 | WP_033324974.1 | -
Cobinamide adenyltransferase | ATP + Cobinamide + H+ ⇌ Adenosyl cobinamide + Inorganic triphosphate | cytosol | 2.5.1.17 | WP_033317806.1 | -
Cob(I)alamin adenosyltransferase | ATP + Cob(I)alamin + H+ ⇌ Adenosylcobalamin + Inorganic triphosphate | cytosol | 2.5.1.17 | WP_033317806.1 | -
Cobinamide adenyltransferase | ATP + Cobinamide + H2O → Adenosyl cobinamide + Phosphate + Diphosphate | cytosol | - | - | -
Cob(I)alamin adenosyltransferase | ATP + Cob(I)alamin + H2O → Adenosylcobalamin + Phosphate + Diphosphate | cytosol | 2.5.1.17 | - | -
Cyclic pyranopterin monophosphate synthase | GTP + H2O → Cyclic pyranopterin monophosphate + Diphosphate | cytosol | 4.1.99.18 | WP_033318098.1 and WP_033328859.1 | -
Molybdopterin synthase | Cyclic pyranopterin monophosphate + Cu2+ + 2 MoaD Protein with thiocarboxylate → 5 H+ + 2 MoaD Protein with carboxylate + Molybdopterin | cytosol | - | - | -
Molybdopterin synthase sulfurylase | ATP + H+ + MoaD Protein with carboxylate → MoaD Protein with bound AMP + Diphosphate | cytosol | - | - | -
MoaD sulfuration (nadh, assumed) | IscS with bound sulfur + MoaD Protein with bound AMP + NADH → AMP + IscS sulfur acceptor protein + MoaD Protein with thiocarboxylate + NAD+ | cytosol | - | - | -
ISC Cysteine desulfuration | L-Cysteine + IscS sulfur acceptor protein → L-Alanine + IscS with bound sulfur | cytosol | - | WP_033321009.1 or WP_033325430.1 | -
Molybdopterin adenylyltransferase | ATP + H+ + Molybdopterin → Adenylated molybdopterin + Diphosphate | cytosol | 2.7.7.75 | WP_033328860.1 | -
Bis-molybdenum cofactor synthase | Molybdenum cofactor + Adenylated molybdopterin → AMP + Bis-molybdenum cofactor + Cu2+ | cytosol | - | WP_033320378.1 or WP_033328858.1 | -
Bis-molybdopterin guanine dinucleotide synthase (single GDP) | Bis-molybdenum cofactor + GTP + H+ → Bis-molybdopterin mono-guanine dinucleotide + Diphosphate | cytosol | - | WP_078491773.1 | -
Bis-molybdopterin guanine dinucleotide synthase | Bis-molybdopterin mono-guanine dinucleotide + GTP + H+ → Bis-molybdopterin guanine dinucleotide + Diphosphate | cytosol | - | WP_078491773.1 | -
Molybdenum cofactor synthase | 2 H+ + Molybdate + Adenylated molybdopterin → AMP + Cu2+ + H2O + Molybdenum cofactor | cytosol | - | WP_033320378.1 or WP_033328858.1 | -
3,4-Dihydroxy-2-butanone-4-phosphate synthase | D-Ribulose 5-phosphate → 3,4-dihydroxy-2-butanone 4-phosphate + Formate + H+ | cytosol | 4.1.99.12 | WP_033321374.1 or WP_033321826.1 or WP_033325981.1 or WP_033328458.1 | -
1-Deoxy-D-xylulose kinase | ATP + 1-deoxy-D-xylulose → ADP + 1-deoxy-D-xylulose 5-phosphate + H+ | cytosol | 2.7.1 | WP_033322891.1 or WP_033328394.1 | -
Erythrose 4-phosphate dehydrogenase | D-Erythrose 4-phosphate + H2O + NAD+ ⇌ 4-Phospho-D-erythronate + 2 H+ + NADH | cytosol | 1.2.1.72 | WP_033317924.1 | -
Erythronate 4-phosphate (4per) dehydrogenase | 4-Phospho-D-erythronate + NAD+ ⇌ H+ + NADH + 2-Oxo-3-hydroxy-4-phosphobutanoate | cytosol | 1.1.1.290 | - | -
FAD reductase | FAD + H+ + NADH → FADH2 + NAD+ | cytosol | 1.5.1.45 | WP_051744421.1 | -
GDP diphosphokinase | ATP + GDP → AMP + H+ + Guanosine 3',5'-bis(diphosphate) | cytosol | 2.7.6.5 | - | -
Guanosine-3',5'-bis(diphosphate) 3'-diphosphatase | H2O + Guanosine 3',5'-bis(diphosphate) → GDP + Diphosphate | cytosol | 3.1.7.2 | WP_033323150.1 | -
GTP cyclohydrolase I | GTP + H2O → 2-Amino-4-hydroxy-6-(erythro-1,2,3-trihydroxypropyl)dihydropteridine triphosphate + Formate + H+ | cytosol | 3.5.4.16 | WP_033321674.1 | -
Dihydroneopterin triphosphate pyrophosphatase | 2-Amino-4-hydroxy-6-(erythro-1,2,3-trihydroxypropyl)dihydropteridine triphosphate + H2O → Dihydroneopterin monophosphate + H+ + Diphosphate | cytosol | 3.6.1.67 | WP_033318549.1 or WP_033318632.1 or WP_033319919.1 or WP_033328817.1 or WP_063741905.1 or WP_078492362.1 | -
Dihydroneopterin monophosphate dephosphorylase | Dihydroneopterin monophosphate + H2O → Dihydroneopterin + Phosphate | cytosol | 3.6.1.- | WP_033321756.1 or WP_063741905.1 | -
Dihydroneopterin aldolase reversible | Dihydroneopterin ⇌ 6-hydroxymethyl dihydropterin + Glycolaldehyde | cytosol | 4.1.2.25 | WP_033321671.1 | -
6-hydroxymethyl-dihydropterin pyrophosphokinase | 6-hydroxymethyl dihydropterin + ATP → 6-hydroxymethyl-dihydropterin pyrophosphate + AMP + H+ | cytosol | 2.7.6.3 | WP_033321672.1 | -
GTP diphosphokinase | ATP + GTP → AMP + Guanosine 3'-diphosphate 5'-triphosphate + H+ | cytosol | 2.7.6.5 | WP_033324920.1 | -
Guanosine 3'-diphosphate 5'-triphosphate 3'-diphosphatase | Guanosine 3'-diphosphate 5'-triphosphate + H2O → GTP + Diphosphate | cytosol | 3.1.7.2 | WP_033323150.1 | -
Hydroxymethylpyrimidine kinase (ATP) | 4-Amino-5-hydroxymethyl-2-methylpyrimidine + ATP → 4-Amino-2-methyl-5-phosphomethylpyrimidine + ADP + H+ | cytosol | 2.7.1.49 | WP_051744713.1 | -
Isochorismate synthase | Chorismate ⇌ Isochorismate | cytosol | 5.4.4.2 | - | -
Isochorismatase | H2O + Isochorismate → 2,3-Dihydro-2,3-dihydroxybenzoate + Pyruvate | cytosol | 3.3.2.1 | WP_078492132.1 | -
2,3-dihydro-2,3-dihydroxybenzoate dehydrogenase | 2,3-Dihydro-2,3-dihydroxybenzoate + NAD+ ⇌ 2,3-Dihydroxybenzoate + H+ + NADH | cytosol | 1.3.1.28 | WP_033328232.1 or WP_078491864.1 | -
2,3-dihydroxybenzoate adenylate synthase | 2,3-Dihydroxybenzoate + ATP + H+ → (2,3-Dihydroxybenzoyl)adenylate + Diphosphate | cytosol | 2.7.7.58 | WP_033327555.1 | -
Enterochelin synthase | 3 (2,3-Dihydroxybenzoyl)adenylate + 3 L-seryl-AMP → 6 AMP + Enterochelin + 9 H+ | cytosol | - | WP_033326007.1 | -
3-methyl-2-oxobutanoate hydroxymethyltransferase | 3-Methyl-2-oxobutanoate + H2O + 5,10-Methylenetetrahydrofolate → 2-Dehydropantoate + 5,6,7,8-Tetrahydrofolate | cytosol | 2.1.2.11 | WP_033325560.1 | -
2-dehydropantoate 2-reductase | 2-Dehydropantoate + H+ + NADPH → NADP+ + (R)-Pantoate | cytosol | 1.1.1.169 | WP_033320302.1 or WP_033321035.1 or WP_033324161.1 or WP_078492412.1 | -
NAD diphosphatase | H2O + NAD+ → AMP + 2 H+ + NMN | cytosol | 3.6.1.9 | WP_033319998.1 or WP_033321015.1 | -
NMN nucleosidase | H2O + NMN → H+ + Nicotinamide + Alpha-D-Ribose 5-phosphate | cytosol | 3.2.2.14 | - | -
Nicotinamidase | H2O + Nicotinamide → Nicotinate + Ammonium | cytosol | 3.5.1.19 | WP_033319363.1 or WP_033325907.1 or WP_033329318.1 or WP_051745938.1 | -
NAD kinase | ATP + NAD+ → ADP + H+ + NADP+ | cytosol | 2.7.1.23 | WP_033318749.1 or WP_033323998.1 | -
NAD synthase (nh3) | ATP + Deamino-NAD+ + Ammonium → AMP + H+ + NAD+ + Diphosphate | cytosol | 6.3.1.5 | WP_033325552.1 | -
Ribosylnicotinamide kinase | ATP + N Ribosylnicotinamide C11H15N2O5 → ADP + H+ + NMN | cytosol | 2.7.1.22 | WP_033324195.1 | -
(L-seryl)adenylate synthase | ATP + H+ + L-Serine ⇌ Diphosphate + L-seryl-AMP | cytosol | - | WP_033318822.1 or WP_033323310.1 | -
O-succinylbenzoate-CoA synthase | 2-Succinyl-6-hydroxy-2,4-cyclohexadiene-1-carboxylate → H2O + O-Succinylbenzoate | cytosol | 4.2.1.113 | - | -
O-succinylbenzoate-CoA ligase | ATP + CoA + O-Succinylbenzoate → AMP + Diphosphate + O-Succinylbenzoyl-CoA | cytosol | 6.2.1.26 | WP_033326020.1 | -
Naphthoate synthase | O-Succinylbenzoyl-CoA → CoA + 1,4-Dihydroxy-2-naphthoate | cytosol | 4.1.3.36 | WP_078491898.1 | -